3-deoxy-D-manno-octulosonate biosynthesis in Camelimonas lactis

Class: Carbohydrate biosynthesis. Proteins placed by automatic annotation (unreviewed entries).

Sub-pathway: 3-deoxy-D-manno-octulosonate from D-ribulose 5-phosphate
Step 2 of 3: 3-deoxy-8-phosphooctulonate synthase (EC 2.5.1.55). Genes: kdsA (EV666_102157, A0A4R2GW20)
  D-arabinose 5-phosphate + phosphoenolpyruvate + H2O = 3-deoxy-alpha-D-manno-2-octulosonate-8-phosphate + phosphate [RHEA:14053]
